Organism: Phreatobacter aquaticus. Proteins placed by automatic annotation (unreviewed entries).

Member: phosphatidylglycerol--prolipoprotein diacylglyceryl transferase (EC 2.5.1.145). Genes: lgt (E8L99_00135, A0A4D7QIT8)
  L-cysteinyl-[prolipoprotein] + a 1,2-diacyl-sn-glycero-3-phospho-(1'-sn-glycerol) = an S-1,2-diacyl-sn-glyceryl-L-cysteinyl-[prolipoprotein] + sn-glycerol 1-phosphate + H(+) [RHEA:56712]

Pathway: lipoprotein biosynthesis (diacylglyceryl transfer) (protein modification) in Phreatobacter aquaticus.
